Sulfur metabolism in Mycobacterium acapulcensis CSURP1424
Subsystem of EMBL GEMs Mycobacterium acapulcensis CSURP1424, a genome-scale metabolic model of Mycobacterium acapulcensis CSURP1424. It holds 5 reactions and 4 genes.
The model file names no subsystems; reactions are grouped by the subsystem or pathway that their identifiers have in BiGG, VMH, KEGG or MetaCyc, so a group may be only a fragment of its pathway.

1. FMNH2 dependent monooxygenase (FDMOtau)
   Reduced FMN + O2 + Taurine → Aminoacetaldehyde + FMN + H+ + H2O + Sulfite  (cytosol)
   Genes: WP_064427873.1

2. Aminoacetaldehyde oxidation (ALDD31)
   Aminoacetaldehyde + H2O + NAD+ → Glycine + 2 H+ + NADH  (cytosol)
   Genes: WP_066810746.1

3. MSHAMID
   H2O + Bimane conjugated mycothiol (mtb) → 1D-myo-inositol 2-deoxy-D-glucopyranoside + Acetyl-cystine-bimane  (cytosol)
   Genes: WP_064394954.1

4. Mycothiol synthase (MSHS)
   Acetyl-CoA + Cys-1D-myo-inositol 2-deoxy-D-glucopyranoside → CoA + Mycothiol (reduced)  (cytosol)
   Genes: WP_064428251.1

5. Metanesulfonate reductase  NADPH2 (MSULR), EC 1.8.2.2
   3 H2O + 3 NADP+ + Methanethiol ⇌ 4 H+ + Methanesulfonate + 3 NADPH  (cytosol)

Genes: WP_066810746.1, WP_064427873.1, WP_064394954.1, WP_064428251.1